A KEGG organism pathway
Organism: Caldalkalibacillus thermarum (Prokaryotes > Bacteria > Bacilli > Caldalkalibacillus)
Derived from the reference map by orthology, which does not show that the pathway is active here.
Only part of this genome's gene assignments is listed here.

Genes:
  rplA (HUR95_03155): large subunit ribosomal protein L1 [K02863]
  rplJ (HUR95_03160): large subunit ribosomal protein L10 [K02864]
  rplK (HUR95_03150): large subunit ribosomal protein L11 [K02867]
  rplM (HUR95_03395): large subunit ribosomal protein L13 [K02871]
  rplN (HUR95_03275): large subunit ribosomal protein L14 [K02874]
  rplO (HUR95_03320): large subunit ribosomal protein L15 [K02876]
  rplP (HUR95_03260): large subunit ribosomal protein L16 [K02878]
  rplQ (HUR95_03370): large subunit ribosomal protein L17 [K02879]
  rplR (HUR95_03305): large subunit ribosomal protein L18 [K02881]
  rplS (HUR95_10620): large subunit ribosomal protein L19 [K02884]
  rplT (HUR95_07010): large subunit ribosomal protein L20 [K02887]
  rplU (HUR95_14835): large subunit ribosomal protein L21 [K02888]
  rplV (HUR95_03250): large subunit ribosomal protein L22 [K02890]
  rplW (HUR95_03235): large subunit ribosomal protein L23 [K02892]
  rplX (HUR95_03280): large subunit ribosomal protein L24 [K02895]
  HUR95_02785: 50S ribosomal protein L25/general stress protein Ctc [K02897]
  rpmA (HUR95_14825): large subunit ribosomal protein L27 [K02899]
  rpmB (HUR95_10505): large subunit ribosomal protein L28 [K02902]
  rpmC (HUR95_03265): large subunit ribosomal protein L29 [K02904]
  rplC (HUR95_03225): large subunit ribosomal protein L3 [K02906]
  rpmD (HUR95_03315): large subunit ribosomal protein L30 [K02907]
  rpmE (HUR95_01840): large subunit ribosomal protein L31 [K02909]
  rpmF (HUR95_12555): large subunit ribosomal protein L32 [K02911]
  rpmG (HUR95_03135): large subunit ribosomal protein L33 [K02913]
  rpmG (HUR95_10735): large subunit ribosomal protein L33 [K02913]
  rpmH (HUR95_02490): large subunit ribosomal protein L34 [K02914]
  rpmI (HUR95_07005): large subunit ribosomal protein L35 [K02916]
  rpmJ (HUR95_03350): large subunit ribosomal protein L36 [K02919]
  rplD (HUR95_03230): large subunit ribosomal protein L4 [K02926]
  rplE (HUR95_03285): large subunit ribosomal protein L5 [K02931]
  rplF (HUR95_03300): large subunit ribosomal protein L6 [K02933]
  rplL (HUR95_03165): large subunit ribosomal protein L7/L12 [K02935]
  rplI (HUR95_02275): large subunit ribosomal protein L9 [K02939]
  rpsJ (HUR95_03220): small subunit ribosomal protein S10 [K02946]
  rpsK (HUR95_03360): small subunit ribosomal protein S11 [K02948]
  rpsL (HUR95_03200): small subunit ribosomal protein S12 [K02950]
  rpsM (HUR95_03355): small subunit ribosomal protein S13 [K02952]
  rpsO (HUR95_11620): small subunit ribosomal protein S15 [K02956]
  rpsP (HUR95_10595): small subunit ribosomal protein S16 [K02959]
  rpsQ (HUR95_03270): small subunit ribosomal protein S17 [K02961]
  rpsR (HUR95_02290): small subunit ribosomal protein S18 [K02963]
  rpsS (HUR95_03245): small subunit ribosomal protein S19 [K02965]
  rpsB (HUR95_11720): small subunit ribosomal protein S2 [K02967]
  rpsT (HUR95_14295): small subunit ribosomal protein S20 [K02968]
  rpsU (HUR95_14160): small subunit ribosomal protein S21 [K02970]
  rpsC (HUR95_03255): small subunit ribosomal protein S3 [K02982]
  rpsD (HUR95_07525): small subunit ribosomal protein S4 [K02986]
  rpsE (HUR95_03310): small subunit ribosomal protein S5 [K02988]
  rpsF (HUR95_02300): small subunit ribosomal protein S6 [K02990]
  rpsG (HUR95_03205): small subunit ribosomal protein S7 [K02992]
  rpsH (HUR95_03295): small subunit ribosomal protein S8 [K02994]
  rpsI (HUR95_03400): small subunit ribosomal protein S9 [K02996]
  HUR95_03195: 50S ribosomal protein L7ae-like protein [K07590]

Name of this pathway: Ribosome - Caldalkalibacillus thermarum
KEGG pathway cthu03010
Class: Genetic Information Processing > Translation
